One subsystem of KBase model GCF_000317065.1, a genome-scale metabolic model of Thalassoporum mexicanum PCC 7367: 13 reactions and 16 genes.
The model file names no subsystems; reactions are grouped by the subsystem or pathway that their identifiers have in BiGG, VMH, KEGG or MetaCyc, so a group may be only a fragment of its pathway.

reaction | equation | compartment | EC | gene rule | PMID
acetyl-CoA:L-serine O-acetyltransferase | Acetyl-CoA + L-Serine => CoA + O-Acetyl-L-serine | cytosol | 2.3.1.30 | PSE7367_RS13675 and PSE7367_RS05545 | -
O3-acetyl-L-serine:hydrogen-sulfide 2-amino-2-carboxyethyltransferase | H2S + O-Acetyl-L-serine => Acetate + L-Cysteine | cytosol | 2.5.1.47, 2.5.1.65 | PSE7367_RS02070 or PSE7367_RS08815 | -
2-keto-4-methylthiobutyrate transamination | L-Glutamate + 4-methylthio 2-oxobutyrate <=> 2-Oxoglutarate + L-Methionine | cytosol | 2.6.1.5, 2.6.1.57 | PSE7367_RS00435 | -
ATP:L-methionine S-adenosyltransferase | H2O + ATP + L-Methionine => Phosphate + PPi + S-Adenosyl-L-methionine + H+ | cytosol | 2.5.1.6 | PSE7367_RS05095 | -
S-adenosyl-L-methionine carboxy-lyase [(5-deoxy-5-adenosyl)(3-aminopropyl)methylsulfonium-forming] | S-Adenosyl-L-methionine + H+ => CO2 + S-Adenosylmethioninamine | cytosol | 4.1.1.50 | PSE7367_RS12580 | -
S-Adenosylmethioninamine:putrescine 3-aminopropyltransferase | Putrescine + S-Adenosylmethioninamine => H+ + 5-Methylthioadenosine + Spermidine | cytosol | 2.5.1.16 | PSE7367_RS12575 and PSE7367_RS15490 | -
S-methyl-5'-thioadenosine:phosphate S-methyl-5-thio-alpha-D-ribosyl-transferase | Phosphate + 5-Methylthioadenosine <=> Adenine + methylthioribose-1-phosphate | cytosol | 2.4.2.28 | PSE7367_RS17875 | -
L-methionine:oxidized-thioredoxin S-oxidoreductase | H2O + L-Methionine + trdox <=> L-Methionine S-oxide + trdrd | cytosol | 1.8.4.13, 1.8.4.14 | PSE7367_RS10610 and PSE7367_RS05710 and PSE7367_RS01365 | -
O-acetyl-L-homoserine acetate-lyase (L-homocysteine forming) | H2S2O3 + O-Acetyl-L-homoserine + trdrd => Acetate + H+ + Sulfite + Homocysteine + trdox | cytosol | - | PSE7367_RS16755 | -
5-Methyltetrahydrofolate:L-homocysteine S-methyltransferase | Homocysteine + 5-Methyltetrahydrofolate <=> L-Methionine + Tetrahydrofolate | cytosol | 2.1.1.13 | PSE7367_RS04960 | -
S-Adenosyl-L-homocysteine hydrolase | H2O + S-Adenosyl-homocysteine <=> Homocysteine + Adenosine | cytosol | 3.3.1.1 | PSE7367_RS04680 | -
Acetyl-CoA:L-homoserine O-acetyltransferase | Acetyl-CoA + L-Homoserine => CoA + O-Acetyl-L-homoserine | cytosol | 2.3.1.31 | - | -
O-acetyl-L-homoserine:hydrogen sulfide S-(3-amino-3-carboxypropyl)transferase | H2S + O-Acetyl-L-homoserine => Acetate + Homocysteine | cytosol | 2.5.1.49, 4.2.99.10 | PSE7367_RS16755 | -

Subsystem: Cysteine and methionine metabolism